Tricarboxylic acid cycle in Didymella exigua CBS 183.55

Class: Carbohydrate metabolism. Proteins placed by automatic annotation (unreviewed entries).

Sub-pathway: succinate from succinyl-CoA (ligase route)
Step 1 of 1: succinate--CoA ligase (ADP-forming) (EC 6.2.1.5). Genes: M421DRAFT_203792 (A0A6A5RZ65), M421DRAFT_1269 (A0A6A5S2C2)
  succinate + ATP + CoA = succinyl-CoA + ADP + phosphate [RHEA:17661]

Sub-pathway: fumarate from succinate (eukaryal route)
Step 1 of 1: succinate dehydrogenase (EC 1.3.5.1). Genes: M421DRAFT_419456 (A0A6A5RMN1), M421DRAFT_419765 (A0A6A5RSE4), M421DRAFT_416789 (A0A6A5RWW2)
  a quinone + succinate = fumarate + a quinol [RHEA:40523]
